Lysine degradation - Pseudomonas vesperimontis
KEGG pathway pvq00310
Organism: Pseudomonas vesperimontis (Prokaryotes > Bacteria > other Gammaproteobacteria > Pseudomonas)
The steps and any description are KEGG's general ones. This genome's genes are matched to them by orthology.
Only part of this genome's gene assignments is listed here.
Class: Metabolism > Amino acid metabolism

## Reactions
Crotonoyl-CoA => (S)-3-Hydroxybutanoyl-CoA. (S)-3-Hydroxybutanoyl-CoA <=> Crotonoyl-CoA + H2O (R03026, EC 4.2.1.17). Catalysed by 3-hydroxyacyl-CoA dehydrogenase / enoyl-CoA hydratase / 3-hydroxybutyryl-CoA epimerase / enoyl-CoA isomerase: fadB (WOB24_06910).
(S)-3-Hydroxybutanoyl-CoA <=> Acetoacetyl-CoA. (S)-3-Hydroxybutanoyl-CoA + NAD+ <=> Acetoacetyl-CoA + NADH + H+ (R01975, EC 1.1.1.35). Catalysed by 3-hydroxyacyl-CoA dehydrogenase / enoyl-CoA hydratase / 3-hydroxybutyryl-CoA epimerase / enoyl-CoA isomerase: fadB.
[Dihydrolipoyllysine-residue succinyltransferase] S-glutaryldihydrolipoyllysine => Glutaryl-CoA. Glutaryl-CoA + Enzyme N6-(dihydrolipoyl)lysine <=> CoA + [Dihydrolipoyllysine-residue succinyltransferase] S-glutaryldihydrolipoyllysine (R02571, EC 2.3.1.61). Catalysed by 2-oxoglutarate dehydrogenase E2 component (dihydrolipoamide succinyltransferase): odhB (WOB24_08355).
Enzyme N6-(dihydrolipoyl)lysine => Enzyme N6-(lipoyl)lysine. Enzyme N6-(dihydrolipoyl)lysine + NAD+ <=> Enzyme N6-(lipoyl)lysine + NADH + H+ (R07618, EC 1.8.1.4). Catalysed by dihydrolipoyl dehydrogenase: lpdA (WOB24_08360).
